# Toll/interleukin-1 receptor domain-containing adapter protein (RCG22794, isoform CRA_a, Tirap, UniProt D3ZXA5)

Organism: Rattus norvegicus

## Regulation
[Toll-like receptor 4:Lymphocyte antigen 96] activates (+) [Toll/interleukin-1 receptor domain-containing adapter protein:Toll-interacting protein]
[Toll/interleukin-1 receptor domain-containing adapter protein:Toll-interacting protein] activates (+) MYD88,IRAK (myddosome)
[Myeloid differentiation primary response protein MyD88:Toll/interleukin-1 receptor domain-containing adapter protein:TNF receptor-associated factor 6] activates (+) LPS Receptor Complex